# RNA processing > organelle machinery > RNA modification > C-to-U RNA editing > PPR-type RNA editing factor activities > RNA editing factor (CLB19)

Organism: Setaria italica
Source: MapMan bin assignment (PLAZA 5.0)

Genes assigned to this bin (1):
- Seita.1G334200

Identifier: 16.11.3.3.4.41
Parent bin: RNA processing > organelle machinery > RNA modification > C-to-U RNA editing > PPR-type RNA editing factor activities
